Pathway: Citrate cycle (TCA cycle) - Arachidicoccus terrestris
KEGG pathway atee00020
Organism: Arachidicoccus terrestris (Prokaryotes > Bacteria > Bacteroidota > Arachidicoccus)
Derived from the reference map by orthology, which does not show that the pathway is active here.
Class: Metabolism > Carbohydrate metabolism

The citrate cycle (TCA cycle, Krebs cycle) is an important aerobic pathway for the final steps of the oxidation of carbohydrates and fatty acids. The cycle starts with acetyl-CoA, the activated form of acetate, derived from glycolysis and pyruvate oxidation for carbohydrates and from beta oxidation of fatty acids. The two-carbon acetyl group in acetyl-CoA is transferred to the four-carbon compound of oxaloacetate to form the six-carbon compound of citrate. In a series of reactions two carbons in citrate are oxidized to CO2 and the reaction pathway supplies NADH for use in the oxidative phosphorylation and other metabolic processes. The pathway also supplies important precursor metabolites including 2-oxoglutarate. At the end of the cycle the remaining four-carbon part is transformed back to oxaloacetate. According to the genome sequence data, many organisms seem to lack genes for the full cycle, but contain genes for specific segments.

Citrate cycle (TCA cycle, Krebs cycle) (module M00009, complete in this genome):
1) Acetyl-CoA + Oxaloacetate <=> Citrate. Citrate + CoA <=> Acetyl-CoA + H2O + Oxaloacetate (R00351, EC 2.3.3.1, 2.3.3.5). Catalysed by citrate synthase: K9M52_09620; 2-methylcitrate synthase: prpC (K9M52_06445).
2) Citrate <=> Isocitrate. Citrate <=> cis-Aconitate + H2O (R01325, EC 4.2.1.3). Catalysed by aconitate hydratase A / 2-methylisocitrate dehydratase: K9M52_03605. Then: Isocitrate <=> cis-Aconitate + H2O (R01900, EC 4.2.1.3). Catalysed by aconitate hydratase A / 2-methylisocitrate dehydratase: K9M52_03605. Alternatively: Citrate <=> Isocitrate (R01324, EC 4.2.1.3). Catalysed by aconitate hydratase A / 2-methylisocitrate dehydratase: K9M52_03605.
3) Isocitrate => 2-Oxoglutarate. Isocitrate + NADP+ <=> Oxalosuccinate + NADPH + H+ (R01899, EC 1.1.1.42). Catalysed by isocitrate dehydrogenase: K9M52_02645, K9M52_14025. Then: Oxalosuccinate <=> 2-Oxoglutarate + CO2 (R00268, EC 1.1.1.42). Catalysed by isocitrate dehydrogenase: K9M52_02645, K9M52_14025. Alternatively: Isocitrate + NADP+ <=> 2-Oxoglutarate + CO2 + NADPH + H+ (R00267, EC 1.1.1.42). Catalysed by isocitrate dehydrogenase: K9M52_02645, K9M52_14025.
4) 2-Oxoglutarate + Enzyme N6-(lipoyl)lysine => [Dihydrolipoyllysine-residue succinyltransferase] S-succinyldihydrolipoyllysine. 2-Oxoglutarate + Thiamin diphosphate <=> 3-Carboxy-1-hydroxypropyl-ThPP + CO2 (R00621, EC 1.2.4.2). Catalysed by 2-oxoglutarate dehydrogenase E1 component: K9M52_12795. Then: 3-Carboxy-1-hydroxypropyl-ThPP + Enzyme N6-(lipoyl)lysine <=> [Dihydrolipoyllysine-residue succinyltransferase] S-succinyldihydrolipoyllysine + Thiamin diphosphate (R03316, EC 1.2.4.2). Catalysed by 2-oxoglutarate dehydrogenase E1 component: K9M52_12795. Alternatively: 2-Oxoglutarate + Enzyme N6-(lipoyl)lysine <=> [Dihydrolipoyllysine-residue succinyltransferase] S-succinyldihydrolipoyllysine + CO2 (R01700, EC 1.2.4.2). Catalysed by 2-oxoglutarate dehydrogenase E1 component: K9M52_12795.
5) [Dihydrolipoyllysine-residue succinyltransferase] S-succinyldihydrolipoyllysine <=> Succinyl-CoA + Enzyme N6-(dihydrolipoyl)lysine. Succinyl-CoA + Enzyme N6-(dihydrolipoyl)lysine <=> CoA + [Dihydrolipoyllysine-residue succinyltransferase] S-succinyldihydrolipoyllysine (R02570, EC 2.3.1.61). Catalysed by 2-oxoglutarate dehydrogenase E2 component (dihydrolipoamide succinyltransferase): odhB (K9M52_12790), K9M52_13350.
6) Enzyme N6-(dihydrolipoyl)lysine <=> Enzyme N6-(lipoyl)lysine. Enzyme N6-(dihydrolipoyl)lysine + NAD+ <=> Enzyme N6-(lipoyl)lysine + NADH + H+ (R07618, EC 1.8.1.4). Catalysed by dihydrolipoyl dehydrogenase: lpdA (K9M52_02240).
7) Succinyl-CoA <=> Succinate. ATP + Succinate + CoA <=> ADP + Orthophosphate + Succinyl-CoA (R00405, EC 6.2.1.5). Catalysed by succinyl-CoA synthetase alpha subunit: sucD (K9M52_02630); succinyl-CoA synthetase beta subunit: sucC (K9M52_14015).
8) Succinate <=> Fumarate. Quinone + Succinate <=> Hydroquinone + Fumarate (R02164, EC 1.3.5.1). Catalysed by succinate dehydrogenase flavoprotein subunit: K9M52_17425; succinate dehydrogenase iron-sulfur subunit: K9M52_17430; succinate dehydrogenase cytochrome b subunit: K9M52_17420.
9) Fumarate <=> (S)-Malate. (S)-Malate <=> Fumarate + H2O (R01082, EC 4.2.1.2). Catalysed by fumarate hydratase, class II: fumC (K9M52_13065).
10) (S)-Malate => Oxaloacetate. (S)-Malate + Quinone <=> Oxaloacetate + Hydroquinone (R00361, EC 1.1.5.4). Catalysed by malate dehydrogenase (quinone): K9M52_10180.

Pyruvate oxidation, pyruvate => acetyl-CoA (module M00307, complete in this genome):
1) Pyruvate + Thiamin diphosphate => 2-(alpha-Hydroxyethyl)thiamine diphosphate. Pyruvate + Thiamin diphosphate <=> 2-(alpha-Hydroxyethyl)thiamine diphosphate + CO2 (R00014, EC 1.2.4.1). Catalysed by pyruvate dehydrogenase E1 component subunit alpha: pdhA (K9M52_17265); pyruvate dehydrogenase E1 component subunit beta: K9M52_15000.
2) 2-(alpha-Hydroxyethyl)thiamine diphosphate + Enzyme N6-(lipoyl)lysine <=> [Dihydrolipoyllysine-residue acetyltransferase] S-acetyldihydrolipoyllysine + Thiamin diphosphate (R03270, EC 1.2.4.1). Catalysed by pyruvate dehydrogenase E1 component subunit alpha: pdhA; pyruvate dehydrogenase E1 component subunit beta: K9M52_15000.
3) [Dihydrolipoyllysine-residue acetyltransferase] S-acetyldihydrolipoyllysine <=> Acetyl-CoA + Enzyme N6-(dihydrolipoyl)lysine. Acetyl-CoA + Enzyme N6-(dihydrolipoyl)lysine <=> CoA + [Dihydrolipoyllysine-residue acetyltransferase] S-acetyldihydrolipoyllysine (R02569, EC 2.3.1.12). Catalysed by pyruvate dehydrogenase E2 component (dihydrolipoyllysine-residue acetyltransferase): K9M52_12385.
Alternative to steps 1-3: Pyruvate => Acetyl-CoA. Pyruvate + CoA + NAD+ <=> Acetyl-CoA + CO2 + NADH + H+ (R00209, EC 1.2.1.104). Catalysed by pyruvate dehydrogenase E1 component subunit alpha: pdhA; pyruvate dehydrogenase E1 component subunit beta: K9M52_15000; dihydrolipoyl dehydrogenase: lpdA; pyruvate dehydrogenase E2 component (dihydrolipoyllysine-residue acetyltransferase): K9M52_12385.
4) Enzyme N6-(dihydrolipoyl)lysine <=> Enzyme N6-(lipoyl)lysine. Reaction R07618 (lpdA), as in step 6 of module M00009.

Further reactions:
Oxaloacetate => Phosphoenolpyruvate. ATP + Oxaloacetate <=> ADP + Phosphoenolpyruvate + CO2 (R00341, EC 4.1.1.49). Catalysed by phosphoenolpyruvate carboxykinase (ATP): pckA (K9M52_13445).

Modules complete in this genome:
Citrate cycle, first carbon oxidation, oxaloacetate => 2-oxoglutarate (M00010)
Citrate cycle, second carbon oxidation, 2-oxoglutarate => oxaloacetate (M00011)
Gluconeogenesis, oxaloacetate => fructose-6P (M00003)
Citrate cycle (TCA cycle, Krebs cycle) (M00009)
Pyruvate oxidation, pyruvate => acetyl-CoA (M00307)
Methylcitrate cycle (M00982)
